Organism: Magnolia biondii
Source: MapMan bin assignment (PLAZA 5.0)

Protein factor (3):
MBI08_g41940_MAGBIO, MBI08_g43115_MAGBIO, MBI08_g46842_MAGBIO

Protein factor (3):
MBI05_g33993_MAGBIO, MBI05_g45098_MAGBIO, MBI13_g30325_MAGBIO

MapMan bin: RNA processing > pre-mRNA splicing > U12-type-intron-specific minor spliceosome > U11/U12 small nuclear ribonucleoprotein particle (snRNP)
Identifier: 16.2.4.2
Parent bin: RNA processing > pre-mRNA splicing > U12-type-intron-specific minor spliceosome
Child terms with annotated genes: RNA processing > pre-mRNA splicing > U12-type-intron-specific minor spliceosome > U11/U12 small nuclear ribonucleoprotein particle (snRNP) > protein factor (U11/U12-25K) (3); RNA processing > pre-mRNA splicing > U12-type-intron-specific minor spliceosome > U11/U12 small nuclear ribonucleoprotein particle (snRNP) > protein factor (U11/U12-65K) (3)
